Dimethylallyl diphosphate biosynthesis in Pandoraea terrigena

Class: Isoprenoid biosynthesis. Proteins placed by automatic annotation (unreviewed entries).

Sub-pathway: dimethylallyl diphosphate from (2E)-4-hydroxy-3-methylbutenyl diphosphate
Step 1 of 1: 4-hydroxy-3-methylbut-2-enyl diphosphate reductase (EC 1.17.7.4). Genes: ispH (PTE31013_01052, A0A5E4SYX2), ispH (PTE31013_04188, A0A5E4XXL0)
  dimethylallyl diphosphate + 2 oxidized [2Fe-2S]-[ferredoxin] + H2O = (2E)-4-hydroxy-3-methylbut-2-enyl diphosphate + 2 reduced [2Fe-2S]-[ferredoxin] + 2 H(+) [RHEA:24825]
  isopentenyl diphosphate + 2 oxidized [2Fe-2S]-[ferredoxin] + H2O = (2E)-4-hydroxy-3-methylbut-2-enyl diphosphate + 2 reduced [2Fe-2S]-[ferredoxin] + 2 H(+) [RHEA:24488]
